MapMan bin: Protein homeostasis > protein quality control > plastidial Hsp70 chaperone system
Species: Tarenaya hassleriana
Database: MapMan bin assignment (PLAZA 5.0)
Identifier: 19.1.4
Parent bin: Protein homeostasis > protein quality control
Child terms with annotated genes: Protein homeostasis > protein quality control > plastidial Hsp70 chaperone system > chaperone (cpHsc70) (2); Protein homeostasis > protein quality control > plastidial Hsp70 chaperone system > co-chaperone (Hsp40) (4); Protein homeostasis > protein quality control > plastidial Hsp70 chaperone system > nucleotide exchange factor (CGE) (3)

Protein homeostasis > protein quality control > plastidial Hsp70 chaperone system > chaperone (cpHsc70) (2):
THA.LOC104806718, THA.LOC104809030

Protein homeostasis > protein quality control > plastidial Hsp70 chaperone system > co-chaperone (Hsp40) (4):
- THA.LOC104800440
- THA.LOC104824881
- THA.LOC104807682
- THA.LOC104820337

Protein homeostasis > protein quality control > plastidial Hsp70 chaperone system > nucleotide exchange factor (CGE) (3):
- THA.LOC104816980
- THA.LOC104820807
- THA.LOC104827469
